Omega-3 fatty acid metabolism in Homo sapiens
Subsystem of ecHumanGEM_batch (ecModels, model), a genome-scale metabolic model of Homo sapiens. It holds 274 reactions and 53 genes.

reaction | equation | compartment | EC | gene rule | PMID
(arm) | H+ + linolenoyl-CoA + NADPH + O2 -> pmet_HMR_2472 | cytosol | - | FADS2 or FADS1 or FADS3 | -
(No1) | 0.00079365 prot_O95864 + pmet_HMR_2472 -> (6Z,9Z,12Z,15Z)-octadecatetraenoyl-CoA + 2 H2O + NADP+ | cytosol | - | FADS2 | -
(arm) | (6Z,9Z,12Z,15Z)-octadecatetraenoyl-CoA + H+ + malonyl-CoA -> pmet_HMR_2475 | cytosol | - | ELOVL5 or ELOVL1 or ELOVL4 or ELOVL3 or ELOVL7 or ELOVL6 or ELOVL2 | -
(No1) | 0.00010288 prot_Q9NYP7 + pmet_HMR_2475 -> 3-keto-eicosa-8,11,14,17-all-cis-tetraenoyl-CoA + CO2 + CoA | cytosol | - | ELOVL5 | -
(No1) | 3-keto-eicosa-8,11,14,17-all-cis-tetraenoyl-CoA + H+ + NADPH + 4.7893e-05 prot_Q53GQ0 -> 3(S)-hydroxy-all-cis-8,11,14,17-eicosatetraenoyl-CoA + NADP+ | cytosol | - | HSD17B12 | -
(arm) | 3(S)-hydroxy-all-cis-8,11,14,17-eicosatetraenoyl-CoA -> pmet_HMR_2480 | cytosol | - | HACD3 or HIGD2A or HACD1 or HACD4 or HACD2 | -
(No1) | 6.6138e-11 prot_Q9P035 + pmet_HMR_2480 -> eicosa-(2E,8Z,11Z,14Z,17Z)-pentaenoyl-CoA + H2O | cytosol | - | HACD3 | -
(arm) | eicosa-(2E,8Z,11Z,14Z,17Z)-pentaenoyl-CoA + H+ + NADPH -> pmet_HMR_2482 | cytosol | - | TECR or TECRL | -
(No1) | 0.0016244 prot_Q9NZ01 + pmet_HMR_2482 -> (8Z,11Z,14Z,17Z)-eicosatetraenoyl-CoA + NADP+ | cytosol | - | TECR | -
(arm) | (8Z,11Z,14Z,17Z)-eicosatetraenoyl-CoA + H+ + NADPH + O2 -> pmet_HMR_2484 | cytosol | - | FADS2 or FADS1 or FADS3 | -
(No1) | 0.00079365 prot_O95864 + pmet_HMR_2484 -> (5Z,8Z,11Z,14Z,17Z)-eicosapentaenoyl-CoA + 2 H2O + NADP+ | cytosol | - | FADS2 | -
(arm) | (5Z,8Z,11Z,14Z,17Z)-eicosapentaenoyl-CoA + H+ + malonyl-CoA -> pmet_HMR_2486 | cytosol | - | ELOVL5 or ELOVL1 or ELOVL4 or ELOVL3 or ELOVL7 or ELOVL6 or ELOVL2 | -
(No1) | 0.00010288 prot_Q9NYP7 + pmet_HMR_2486 -> 3-oxo-docosa-7,10,13,16,19-all-cis-pentaenoyl-CoA + CO2 + CoA | cytosol | - | ELOVL5 | -
(No1) | 3-oxo-docosa-7,10,13,16,19-all-cis-pentaenoyl-CoA + H+ + NADPH + 4.7893e-05 prot_Q53GQ0 -> 3(S)-hydroxy-docosa-7,10,13,16,19-all-cis-pentaenoyl-CoA + NADP+ | cytosol | - | HSD17B12 | -
(arm) | 3(S)-hydroxy-docosa-7,10,13,16,19-all-cis-pentaenoyl-CoA -> pmet_HMR_2491 | cytosol | - | HACD3 or HIGD2A or HACD1 or HACD4 or HACD2 | -
(No1) | 6.6138e-11 prot_Q9P035 + pmet_HMR_2491 -> 2-trans-7,10,13,16,19-all-cis-docosahexaenoyl-CoA + H2O | cytosol | - | HACD3 | -
(arm) | 2-trans-7,10,13,16,19-all-cis-docosahexaenoyl-CoA + H+ + NADPH -> pmet_HMR_2493 | cytosol | - | TECR or TECRL | -
(No1) | 0.0016244 prot_Q9NZ01 + pmet_HMR_2493 -> (7Z,10Z,13Z,16Z,19Z)-docosapentaenoyl-CoA + NADP+ | cytosol | - | TECR | -
HMR 2495 | (7Z,10Z,13Z,16Z,19Z)-docosapentaenoyl-CoA + H+ + NADPH + O2 -> (4Z,7Z,10Z,13Z,16Z,19Z)-docosahexaenoyl-CoA + 2 H2O + NADP+ | cytosol | - | - | -
(arm) | (7Z,10Z,13Z,16Z,19Z)-docosapentaenoyl-CoA + H+ + malonyl-CoA -> pmet_HMR_2497 | cytosol | - | ELOVL5 or ELOVL1 or ELOVL4 or ELOVL3 or ELOVL7 or ELOVL6 or ELOVL2 | -
(No1) | 0.00010288 prot_Q9NYP7 + pmet_HMR_2497 -> 3-oxo-tetracosa-9,12,15,18,21-all-cis-pentaenoyl-CoA + CO2 + CoA | cytosol | - | ELOVL5 | -
(No1) | 3-oxo-tetracosa-9,12,15,18,21-all-cis-pentaenoyl-CoA + H+ + NADPH + 4.7893e-05 prot_Q53GQ0 -> 3(S)-hydroxy-tetracosa-9,12,15,18,21-all-cis-pentaenoyl-CoA + NADP+ | cytosol | - | HSD17B12 | -
(arm) | 3(S)-hydroxy-tetracosa-9,12,15,18,21-all-cis-pentaenoyl-CoA -> pmet_HMR_2501 | cytosol | - | HACD3 or HIGD2A or HACD1 or HACD4 or HACD2 | -
(No1) | 6.6138e-11 prot_Q9P035 + pmet_HMR_2501 -> 2-trans-9,12,15,18,21-all-cis-tetracosahexaenoyl-CoA + H2O | cytosol | - | HACD3 | -
(arm) | 2-trans-9,12,15,18,21-all-cis-tetracosahexaenoyl-CoA + H+ + NADPH -> pmet_HMR_2503 | cytosol | - | TECR or TECRL | -
(No1) | 0.0016244 prot_Q9NZ01 + pmet_HMR_2503 -> (9Z,12Z,15Z,18Z,21Z)-tetracosapentaenoyl-CoA + NADP+ | cytosol | - | TECR | -
(arm) | (9Z,12Z,15Z,18Z,21Z)-tetracosapentaenoyl-CoA + H+ + NADH + O2 -> pmet_HMR_2505 | cytosol | - | FADS2 or FADS1 or FADS3 | -
(No1) | 0.00079365 prot_O95864 + pmet_HMR_2505 -> (6Z,9Z,12Z,15Z,18Z,21Z)-tetracosahexaenoyl-CoA + 2 H2O + NAD+ | cytosol | - | FADS2 | -
(No2) | 0.00079365 prot_O60427 + pmet_HMR_2505 -> (6Z,9Z,12Z,15Z,18Z,21Z)-tetracosahexaenoyl-CoA + 2 H2O + NAD+ | cytosol | - | FADS1 | -
(No3) | 0.00079365 prot_Q9Y5Q0 + pmet_HMR_2505 -> (6Z,9Z,12Z,15Z,18Z,21Z)-tetracosahexaenoyl-CoA + 2 H2O + NAD+ | cytosol | - | FADS3 | -
(No2) | 0.0016244 prot_Q5HYJ1 + pmet_HMR_2503 -> (9Z,12Z,15Z,18Z,21Z)-tetracosapentaenoyl-CoA + NADP+ | cytosol | - | TECRL | -
(No2) | 6.6138e-11 prot_Q9BW72 + pmet_HMR_2501 -> 2-trans-9,12,15,18,21-all-cis-tetracosahexaenoyl-CoA + H2O | cytosol | - | HIGD2A | -
(No3) | 6.6138e-11 prot_B0YJ81 + pmet_HMR_2501 -> 2-trans-9,12,15,18,21-all-cis-tetracosahexaenoyl-CoA + H2O | cytosol | - | HACD1 | -
(No4) | 6.6138e-11 prot_Q5VWC8 + pmet_HMR_2501 -> 2-trans-9,12,15,18,21-all-cis-tetracosahexaenoyl-CoA + H2O | cytosol | - | HACD4 | -
(No5) | 6.6138e-11 prot_Q6Y1H2 + pmet_HMR_2501 -> 2-trans-9,12,15,18,21-all-cis-tetracosahexaenoyl-CoA + H2O | cytosol | - | HACD2 | -
(No2) | 0.00010288 prot_Q9BW60 + pmet_HMR_2497 -> 3-oxo-tetracosa-9,12,15,18,21-all-cis-pentaenoyl-CoA + CO2 + CoA | cytosol | - | ELOVL1 | -
(No3) | 0.00010288 prot_Q9GZR5 + pmet_HMR_2497 -> 3-oxo-tetracosa-9,12,15,18,21-all-cis-pentaenoyl-CoA + CO2 + CoA | cytosol | - | ELOVL4 | -
(No4) | 0.00010288 prot_Q9HB03 + pmet_HMR_2497 -> 3-oxo-tetracosa-9,12,15,18,21-all-cis-pentaenoyl-CoA + CO2 + CoA | cytosol | - | ELOVL3 | -
(No5) | 0.00010288 prot_A1L3X0 + pmet_HMR_2497 -> 3-oxo-tetracosa-9,12,15,18,21-all-cis-pentaenoyl-CoA + CO2 + CoA | cytosol | - | ELOVL7 | -
(No6) | 0.00010288 prot_Q9H5J4 + pmet_HMR_2497 -> 3-oxo-tetracosa-9,12,15,18,21-all-cis-pentaenoyl-CoA + CO2 + CoA | cytosol | - | ELOVL6 | -
(No7) | 0.00010288 prot_Q9NXB9 + pmet_HMR_2497 -> 3-oxo-tetracosa-9,12,15,18,21-all-cis-pentaenoyl-CoA + CO2 + CoA | cytosol | - | ELOVL2 | -
(No2) | 0.0016244 prot_Q5HYJ1 + pmet_HMR_2493 -> (7Z,10Z,13Z,16Z,19Z)-docosapentaenoyl-CoA + NADP+ | cytosol | - | TECRL | -
(No2) | 6.6138e-11 prot_Q9BW72 + pmet_HMR_2491 -> 2-trans-7,10,13,16,19-all-cis-docosahexaenoyl-CoA + H2O | cytosol | - | HIGD2A | -
(No3) | 6.6138e-11 prot_B0YJ81 + pmet_HMR_2491 -> 2-trans-7,10,13,16,19-all-cis-docosahexaenoyl-CoA + H2O | cytosol | - | HACD1 | -
(No4) | 6.6138e-11 prot_Q5VWC8 + pmet_HMR_2491 -> 2-trans-7,10,13,16,19-all-cis-docosahexaenoyl-CoA + H2O | cytosol | - | HACD4 | -
(No5) | 6.6138e-11 prot_Q6Y1H2 + pmet_HMR_2491 -> 2-trans-7,10,13,16,19-all-cis-docosahexaenoyl-CoA + H2O | cytosol | - | HACD2 | -
(No2) | 0.00010288 prot_Q9BW60 + pmet_HMR_2486 -> 3-oxo-docosa-7,10,13,16,19-all-cis-pentaenoyl-CoA + CO2 + CoA | cytosol | - | ELOVL1 | -
(No3) | 0.00010288 prot_Q9GZR5 + pmet_HMR_2486 -> 3-oxo-docosa-7,10,13,16,19-all-cis-pentaenoyl-CoA + CO2 + CoA | cytosol | - | ELOVL4 | -
(No4) | 0.00010288 prot_Q9HB03 + pmet_HMR_2486 -> 3-oxo-docosa-7,10,13,16,19-all-cis-pentaenoyl-CoA + CO2 + CoA | cytosol | - | ELOVL3 | -
(No5) | 0.00010288 prot_A1L3X0 + pmet_HMR_2486 -> 3-oxo-docosa-7,10,13,16,19-all-cis-pentaenoyl-CoA + CO2 + CoA | cytosol | - | ELOVL7 | -
(No6) | 0.00010288 prot_Q9H5J4 + pmet_HMR_2486 -> 3-oxo-docosa-7,10,13,16,19-all-cis-pentaenoyl-CoA + CO2 + CoA | cytosol | - | ELOVL6 | -
(No7) | 0.00010288 prot_Q9NXB9 + pmet_HMR_2486 -> 3-oxo-docosa-7,10,13,16,19-all-cis-pentaenoyl-CoA + CO2 + CoA | cytosol | - | ELOVL2 | -
(No2) | 0.00079365 prot_O60427 + pmet_HMR_2484 -> (5Z,8Z,11Z,14Z,17Z)-eicosapentaenoyl-CoA + 2 H2O + NADP+ | cytosol | - | FADS1 | -
(No3) | 0.00079365 prot_Q9Y5Q0 + pmet_HMR_2484 -> (5Z,8Z,11Z,14Z,17Z)-eicosapentaenoyl-CoA + 2 H2O + NADP+ | cytosol | - | FADS3 | -
(arm) | (8Z,11Z,14Z,17Z)-eicosatetraenoyl-CoA + H+ + malonyl-CoA -> pmet_HMR_2515 | cytosol | - | ELOVL5 or ELOVL1 or ELOVL4 or ELOVL3 or ELOVL7 or ELOVL6 or ELOVL2 | -
(No1) | 0.00010288 prot_Q9NYP7 + pmet_HMR_2515 -> 3-oxo-docosa-10,13,16,19-all-cis-tetraenoyl-CoA + CO2 + CoA | cytosol | - | ELOVL5 | -
(No1) | 3-oxo-docosa-10,13,16,19-all-cis-tetraenoyl-CoA + H+ + NADPH + 4.7893e-05 prot_Q53GQ0 -> 3(S)-hydroxy-docosa-10,13,16,19-all-cis-tetraenoyl-CoA + NADP+ | cytosol | - | HSD17B12 | -
(arm) | 3(S)-hydroxy-docosa-10,13,16,19-all-cis-tetraenoyl-CoA -> pmet_HMR_2518 | cytosol | - | HACD3 or HIGD2A or HACD1 or HACD4 or HACD2 | -
(No1) | 6.6138e-11 prot_Q9P035 + pmet_HMR_2518 -> H2O + trans,cis,cis,cis,cis-2,10,13,16,19-docosapentaenoyl-CoA | cytosol | - | HACD3 | -
(arm) | H+ + NADPH + trans,cis,cis,cis,cis-2,10,13,16,19-docosapentaenoyl-CoA -> pmet_HMR_2520 | cytosol | - | TECR or TECRL | -
(No1) | 0.0016244 prot_Q9NZ01 + pmet_HMR_2520 -> 10,13,16,19-docosatetraenoyl-CoA + NADP+ | cytosol | - | TECR | -
(arm) | 10,13,16,19-docosatetraenoyl-CoA + H+ + malonyl-CoA -> pmet_HMR_2522 | cytosol | - | ELOVL5 or ELOVL1 or ELOVL4 or ELOVL3 or ELOVL7 or ELOVL6 or ELOVL2 | -
(No1) | 0.00010288 prot_Q9NYP7 + pmet_HMR_2522 -> 3-oxo-tetracosa-12,15,18,21-all-cis-tetraenoyl-CoA + CO2 + CoA | cytosol | - | ELOVL5 | -
(No1) | 3-oxo-tetracosa-12,15,18,21-all-cis-tetraenoyl-CoA + H+ + NADPH + 4.7893e-05 prot_Q53GQ0 -> 3(S)-hydroxy-tetracosa-12,15,18,21-all-cis-tetraenoyl-CoA + NADP+ | cytosol | - | HSD17B12 | -
(arm) | 3(S)-hydroxy-tetracosa-12,15,18,21-all-cis-tetraenoyl-CoA -> pmet_HMR_2526 | cytosol | - | HACD3 or HIGD2A or HACD1 or HACD4 or HACD2 | -
(No1) | 6.6138e-11 prot_Q9P035 + pmet_HMR_2526 -> H2O + trans,cis,cis,cis,cis-2,12,15,18,21-tetracosapentaenoyl-CoA | cytosol | - | HACD3 | -
(arm) | H+ + NADPH + trans,cis,cis,cis,cis-2,12,15,18,21-tetracosapentaenoyl-CoA -> pmet_HMR_2528 | cytosol | - | TECR or TECRL | -
(No1) | 0.0016244 prot_Q9NZ01 + pmet_HMR_2528 -> 12,15,18,21-tetracosatetraenoyl-CoA + NADP+ | cytosol | - | TECR | -
(No2) | 0.0016244 prot_Q5HYJ1 + pmet_HMR_2528 -> 12,15,18,21-tetracosatetraenoyl-CoA + NADP+ | cytosol | - | TECRL | -
(No2) | 6.6138e-11 prot_Q9BW72 + pmet_HMR_2526 -> H2O + trans,cis,cis,cis,cis-2,12,15,18,21-tetracosapentaenoyl-CoA | cytosol | - | HIGD2A | -
(No3) | 6.6138e-11 prot_B0YJ81 + pmet_HMR_2526 -> H2O + trans,cis,cis,cis,cis-2,12,15,18,21-tetracosapentaenoyl-CoA | cytosol | - | HACD1 | -
(No4) | 6.6138e-11 prot_Q5VWC8 + pmet_HMR_2526 -> H2O + trans,cis,cis,cis,cis-2,12,15,18,21-tetracosapentaenoyl-CoA | cytosol | - | HACD4 | -
(No5) | 6.6138e-11 prot_Q6Y1H2 + pmet_HMR_2526 -> H2O + trans,cis,cis,cis,cis-2,12,15,18,21-tetracosapentaenoyl-CoA | cytosol | - | HACD2 | -
(No2) | 0.00010288 prot_Q9BW60 + pmet_HMR_2522 -> 3-oxo-tetracosa-12,15,18,21-all-cis-tetraenoyl-CoA + CO2 + CoA | cytosol | - | ELOVL1 | -
(No3) | 0.00010288 prot_Q9GZR5 + pmet_HMR_2522 -> 3-oxo-tetracosa-12,15,18,21-all-cis-tetraenoyl-CoA + CO2 + CoA | cytosol | - | ELOVL4 | -
(No4) | 0.00010288 prot_Q9HB03 + pmet_HMR_2522 -> 3-oxo-tetracosa-12,15,18,21-all-cis-tetraenoyl-CoA + CO2 + CoA | cytosol | - | ELOVL3 | -
(No5) | 0.00010288 prot_A1L3X0 + pmet_HMR_2522 -> 3-oxo-tetracosa-12,15,18,21-all-cis-tetraenoyl-CoA + CO2 + CoA | cytosol | - | ELOVL7 | -
(No6) | 0.00010288 prot_Q9H5J4 + pmet_HMR_2522 -> 3-oxo-tetracosa-12,15,18,21-all-cis-tetraenoyl-CoA + CO2 + CoA | cytosol | - | ELOVL6 | -
(No7) | 0.00010288 prot_Q9NXB9 + pmet_HMR_2522 -> 3-oxo-tetracosa-12,15,18,21-all-cis-tetraenoyl-CoA + CO2 + CoA | cytosol | - | ELOVL2 | -
(No2) | 0.0016244 prot_Q5HYJ1 + pmet_HMR_2520 -> 10,13,16,19-docosatetraenoyl-CoA + NADP+ | cytosol | - | TECRL | -
(No2) | 6.6138e-11 prot_Q9BW72 + pmet_HMR_2518 -> H2O + trans,cis,cis,cis,cis-2,10,13,16,19-docosapentaenoyl-CoA | cytosol | - | HIGD2A | -
(No3) | 6.6138e-11 prot_B0YJ81 + pmet_HMR_2518 -> H2O + trans,cis,cis,cis,cis-2,10,13,16,19-docosapentaenoyl-CoA | cytosol | - | HACD1 | -
(No4) | 6.6138e-11 prot_Q5VWC8 + pmet_HMR_2518 -> H2O + trans,cis,cis,cis,cis-2,10,13,16,19-docosapentaenoyl-CoA | cytosol | - | HACD4 | -
(No5) | 6.6138e-11 prot_Q6Y1H2 + pmet_HMR_2518 -> H2O + trans,cis,cis,cis,cis-2,10,13,16,19-docosapentaenoyl-CoA | cytosol | - | HACD2 | -
(No2) | 0.00010288 prot_Q9BW60 + pmet_HMR_2515 -> 3-oxo-docosa-10,13,16,19-all-cis-tetraenoyl-CoA + CO2 + CoA | cytosol | - | ELOVL1 | -
(No3) | 0.00010288 prot_Q9GZR5 + pmet_HMR_2515 -> 3-oxo-docosa-10,13,16,19-all-cis-tetraenoyl-CoA + CO2 + CoA | cytosol | - | ELOVL4 | -
(No4) | 0.00010288 prot_Q9HB03 + pmet_HMR_2515 -> 3-oxo-docosa-10,13,16,19-all-cis-tetraenoyl-CoA + CO2 + CoA | cytosol | - | ELOVL3 | -
(No5) | 0.00010288 prot_A1L3X0 + pmet_HMR_2515 -> 3-oxo-docosa-10,13,16,19-all-cis-tetraenoyl-CoA + CO2 + CoA | cytosol | - | ELOVL7 | -
(No6) | 0.00010288 prot_Q9H5J4 + pmet_HMR_2515 -> 3-oxo-docosa-10,13,16,19-all-cis-tetraenoyl-CoA + CO2 + CoA | cytosol | - | ELOVL6 | -
(No7) | 0.00010288 prot_Q9NXB9 + pmet_HMR_2515 -> 3-oxo-docosa-10,13,16,19-all-cis-tetraenoyl-CoA + CO2 + CoA | cytosol | - | ELOVL2 | -
(No2) | 0.0016244 prot_Q5HYJ1 + pmet_HMR_2482 -> (8Z,11Z,14Z,17Z)-eicosatetraenoyl-CoA + NADP+ | cytosol | - | TECRL | -
(No2) | 6.6138e-11 prot_Q9BW72 + pmet_HMR_2480 -> eicosa-(2E,8Z,11Z,14Z,17Z)-pentaenoyl-CoA + H2O | cytosol | - | HIGD2A | -
(No3) | 6.6138e-11 prot_B0YJ81 + pmet_HMR_2480 -> eicosa-(2E,8Z,11Z,14Z,17Z)-pentaenoyl-CoA + H2O | cytosol | - | HACD1 | -
(No4) | 6.6138e-11 prot_Q5VWC8 + pmet_HMR_2480 -> eicosa-(2E,8Z,11Z,14Z,17Z)-pentaenoyl-CoA + H2O | cytosol | - | HACD4 | -
(No5) | 6.6138e-11 prot_Q6Y1H2 + pmet_HMR_2480 -> eicosa-(2E,8Z,11Z,14Z,17Z)-pentaenoyl-CoA + H2O | cytosol | - | HACD2 | -
(No2) | 0.00010288 prot_Q9BW60 + pmet_HMR_2475 -> 3-keto-eicosa-8,11,14,17-all-cis-tetraenoyl-CoA + CO2 + CoA | cytosol | - | ELOVL1 | -
(No3) | 0.00010288 prot_Q9GZR5 + pmet_HMR_2475 -> 3-keto-eicosa-8,11,14,17-all-cis-tetraenoyl-CoA + CO2 + CoA | cytosol | - | ELOVL4 | -
(No4) | 0.00010288 prot_Q9HB03 + pmet_HMR_2475 -> 3-keto-eicosa-8,11,14,17-all-cis-tetraenoyl-CoA + CO2 + CoA | cytosol | - | ELOVL3 | -
(No5) | 0.00010288 prot_A1L3X0 + pmet_HMR_2475 -> 3-keto-eicosa-8,11,14,17-all-cis-tetraenoyl-CoA + CO2 + CoA | cytosol | - | ELOVL7 | -
(No6) | 0.00010288 prot_Q9H5J4 + pmet_HMR_2475 -> 3-keto-eicosa-8,11,14,17-all-cis-tetraenoyl-CoA + CO2 + CoA | cytosol | - | ELOVL6 | -
(No7) | 0.00010288 prot_Q9NXB9 + pmet_HMR_2475 -> 3-keto-eicosa-8,11,14,17-all-cis-tetraenoyl-CoA + CO2 + CoA | cytosol | - | ELOVL2 | -
(No2) | 0.00079365 prot_O60427 + pmet_HMR_2472 -> (6Z,9Z,12Z,15Z)-octadecatetraenoyl-CoA + 2 H2O + NADP+ | cytosol | - | FADS1 | -
(No3) | 0.00079365 prot_Q9Y5Q0 + pmet_HMR_2472 -> (6Z,9Z,12Z,15Z)-octadecatetraenoyl-CoA + 2 H2O + NADP+ | cytosol | - | FADS3 | -
(arm) | (6Z,9Z,12Z,15Z,18Z,21Z)-tetracosahexaenoyl-CoA + O2 -> pmet_HMR_2510 | peroxisome | - | ACOX3 or ACOX1 | -
(No1) | 8.0051e-05 prot_O15254 [cytosol] + pmet_HMR_2510 [peroxisome] -> delta2-THA-CoA [peroxisome] + H2O2 [peroxisome] | several | - | ACOX3 | -
(No1) | delta2-THA-CoA [peroxisome] + H2O [peroxisome] + 3.858e-09 prot_P40939 [cytosol] + 3.858e-09 prot_Q08426 [cytosol] + 3.858e-09 prot_O75521 [cytosol] + 3.858e-09 prot_P42126 [cytosol] -> 3-hydroxy-THA-CoA [peroxisome] | several | - | HADHA and EHHADH and ECI1 and ECI2 | -
(No1) | 3-hydroxy-THA-CoA [peroxisome] + NAD+ [peroxisome] + 1.5288e-07 prot_Q08426 [cytosol] + 1.5288e-07 prot_P09110 [cytosol] + 1.5288e-07 prot_P51659 [cytosol] -> 3-keto-THA-CoA [peroxisome] + H+ [peroxisome] + NADH [peroxisome] | several | - | ACAA1 and EHHADH and HSD17B4 | -
(No1) | 3-keto-THA-CoA [peroxisome] + CoA [peroxisome] + 1.8769e-05 prot_P09110 [cytosol] + 1.8769e-05 prot_Q9ULV0 [cytosol] -> (4Z,7Z,10Z,13Z,16Z,19Z)-docosahexaenoyl-CoA [peroxisome] + acetyl-CoA [peroxisome] | several | - | ACAA1 and MYO5B | -
(No2) | pmet_HMR_2510 [peroxisome] + 8.0051e-05 prot_Q15067 [cytosol] -> delta2-THA-CoA [peroxisome] + H2O2 [peroxisome] | several | - | ACOX1 | -
(arm) | H+ + linolenoyl-CoA + malonyl-CoA -> pmet_HMR_2530 | cytosol | - | ELOVL5 or ELOVL1 or ELOVL4 or ELOVL3 or ELOVL7 or ELOVL6 or ELOVL2 | -
(No1) | 0.00010288 prot_Q9NYP7 + pmet_HMR_2530 -> 3-oxoeicosa-cis,cis,cis-11,14,17-trienoyl-CoA + CO2 + CoA | cytosol | - | ELOVL5 | -
(No1) | 3-oxoeicosa-cis,cis,cis-11,14,17-trienoyl-CoA + H+ + NADPH + 4.7893e-05 prot_Q53GQ0 -> (3S)-hydroxy-eicosa-cis,cis,cis-11,14,17-trienoyl-CoA + NADP+ | cytosol | - | HSD17B12 | -
(arm) | (3S)-hydroxy-eicosa-cis,cis,cis-11,14,17-trienoyl-CoA -> pmet_HMR_2535 | cytosol | - | HACD3 or HIGD2A or HACD1 or HACD4 or HACD2 | -
(No1) | 6.6138e-11 prot_Q9P035 + pmet_HMR_2535 -> H2O + trans,cis,cis,cis-2,11,14,17-eicosatetraenoyl-CoA | cytosol | - | HACD3 | -
(arm) | H+ + NADPH + trans,cis,cis,cis-2,11,14,17-eicosatetraenoyl-CoA -> pmet_HMR_2537 | cytosol | - | TECR or TECRL | -
(No1) | 0.0016244 prot_Q9NZ01 + pmet_HMR_2537 -> (11Z,14Z,17Z)-eicosatrienoyl-CoA + NADP+ | cytosol | - | TECR | -
(arm) | (11Z,14Z,17Z)-eicosatrienoyl-CoA + H+ + malonyl-CoA -> pmet_HMR_2540 | cytosol | - | ELOVL5 or ELOVL1 or ELOVL4 or ELOVL3 or ELOVL7 or ELOVL6 or ELOVL2 | -
(No1) | 0.00010288 prot_Q9NYP7 + pmet_HMR_2540 -> 3-oxo-docosa-13,16,19-all-cis-trienoyl-CoA + CO2 + CoA | cytosol | - | ELOVL5 | -
(No1) | 3-oxo-docosa-13,16,19-all-cis-trienoyl-CoA + H+ + NADPH + 4.7893e-05 prot_Q53GQ0 -> 3(S)-hydroxy-docosa-13,16,19-all-cis-trienoyl-CoA + NADP+ | cytosol | - | HSD17B12 | -
(arm) | 3(S)-hydroxy-docosa-13,16,19-all-cis-trienoyl-CoA -> pmet_HMR_2542 | cytosol | - | HACD3 or HIGD2A or HACD1 or HACD4 or HACD2 | -
(No1) | 6.6138e-11 prot_Q9P035 + pmet_HMR_2542 -> H2O + trans,cis,cis,cis-2,13,16,19-docosatetraenoyl-CoA | cytosol | - | HACD3 | -
(arm) | H+ + NADPH + trans,cis,cis,cis-2,13,16,19-docosatetraenoyl-CoA -> pmet_HMR_2543 | cytosol | - | TECR or TECRL | -
(No1) | 0.0016244 prot_Q9NZ01 + pmet_HMR_2543 -> 13,16,19-docosatrienoyl-CoA + NADP+ | cytosol | - | TECR | -
(No2) | 0.0016244 prot_Q5HYJ1 + pmet_HMR_2543 -> 13,16,19-docosatrienoyl-CoA + NADP+ | cytosol | - | TECRL | -
(No2) | 6.6138e-11 prot_Q9BW72 + pmet_HMR_2542 -> H2O + trans,cis,cis,cis-2,13,16,19-docosatetraenoyl-CoA | cytosol | - | HIGD2A | -
(No3) | 6.6138e-11 prot_B0YJ81 + pmet_HMR_2542 -> H2O + trans,cis,cis,cis-2,13,16,19-docosatetraenoyl-CoA | cytosol | - | HACD1 | -
(No4) | 6.6138e-11 prot_Q5VWC8 + pmet_HMR_2542 -> H2O + trans,cis,cis,cis-2,13,16,19-docosatetraenoyl-CoA | cytosol | - | HACD4 | -
(No5) | 6.6138e-11 prot_Q6Y1H2 + pmet_HMR_2542 -> H2O + trans,cis,cis,cis-2,13,16,19-docosatetraenoyl-CoA | cytosol | - | HACD2 | -
(No2) | 0.00010288 prot_Q9BW60 + pmet_HMR_2540 -> 3-oxo-docosa-13,16,19-all-cis-trienoyl-CoA + CO2 + CoA | cytosol | - | ELOVL1 | -
(No3) | 0.00010288 prot_Q9GZR5 + pmet_HMR_2540 -> 3-oxo-docosa-13,16,19-all-cis-trienoyl-CoA + CO2 + CoA | cytosol | - | ELOVL4 | -
(No4) | 0.00010288 prot_Q9HB03 + pmet_HMR_2540 -> 3-oxo-docosa-13,16,19-all-cis-trienoyl-CoA + CO2 + CoA | cytosol | - | ELOVL3 | -
(No5) | 0.00010288 prot_A1L3X0 + pmet_HMR_2540 -> 3-oxo-docosa-13,16,19-all-cis-trienoyl-CoA + CO2 + CoA | cytosol | - | ELOVL7 | -
(No6) | 0.00010288 prot_Q9H5J4 + pmet_HMR_2540 -> 3-oxo-docosa-13,16,19-all-cis-trienoyl-CoA + CO2 + CoA | cytosol | - | ELOVL6 | -
(No7) | 0.00010288 prot_Q9NXB9 + pmet_HMR_2540 -> 3-oxo-docosa-13,16,19-all-cis-trienoyl-CoA + CO2 + CoA | cytosol | - | ELOVL2 | -
(No2) | 0.0016244 prot_Q5HYJ1 + pmet_HMR_2537 -> (11Z,14Z,17Z)-eicosatrienoyl-CoA + NADP+ | cytosol | - | TECRL | -
(No2) | 6.6138e-11 prot_Q9BW72 + pmet_HMR_2535 -> H2O + trans,cis,cis,cis-2,11,14,17-eicosatetraenoyl-CoA | cytosol | - | HIGD2A | -
(No3) | 6.6138e-11 prot_B0YJ81 + pmet_HMR_2535 -> H2O + trans,cis,cis,cis-2,11,14,17-eicosatetraenoyl-CoA | cytosol | - | HACD1 | -
(No4) | 6.6138e-11 prot_Q5VWC8 + pmet_HMR_2535 -> H2O + trans,cis,cis,cis-2,11,14,17-eicosatetraenoyl-CoA | cytosol | - | HACD4 | -
(No5) | 6.6138e-11 prot_Q6Y1H2 + pmet_HMR_2535 -> H2O + trans,cis,cis,cis-2,11,14,17-eicosatetraenoyl-CoA | cytosol | - | HACD2 | -
(No2) | 0.00010288 prot_Q9BW60 + pmet_HMR_2530 -> 3-oxoeicosa-cis,cis,cis-11,14,17-trienoyl-CoA + CO2 + CoA | cytosol | - | ELOVL1 | -
(No3) | 0.00010288 prot_Q9GZR5 + pmet_HMR_2530 -> 3-oxoeicosa-cis,cis,cis-11,14,17-trienoyl-CoA + CO2 + CoA | cytosol | - | ELOVL4 | -
(No4) | 0.00010288 prot_Q9HB03 + pmet_HMR_2530 -> 3-oxoeicosa-cis,cis,cis-11,14,17-trienoyl-CoA + CO2 + CoA | cytosol | - | ELOVL3 | -
(No5) | 0.00010288 prot_A1L3X0 + pmet_HMR_2530 -> 3-oxoeicosa-cis,cis,cis-11,14,17-trienoyl-CoA + CO2 + CoA | cytosol | - | ELOVL7 | -
(No6) | 0.00010288 prot_Q9H5J4 + pmet_HMR_2530 -> 3-oxoeicosa-cis,cis,cis-11,14,17-trienoyl-CoA + CO2 + CoA | cytosol | - | ELOVL6 | -
(No7) | 0.00010288 prot_Q9NXB9 + pmet_HMR_2530 -> 3-oxoeicosa-cis,cis,cis-11,14,17-trienoyl-CoA + CO2 + CoA | cytosol | - | ELOVL2 | -
(No1) | EPA + O2 + 2.1204e-05 prot_P09917 -> 5(S)-HpEPE | cytosol | - | ALOX5 | -
HMR_2549 | 5(S)-HpEPE -> H2O + leukotriene A5 | cytosol | - | - | -
HMR_2550 | H2O + leukotriene A5 -> 5,12-dihydroxy-(6E)-LTB5 | cytosol | - | - | -
(reversible) | H2O + leukotriene A5 -> 5(S)-HpEPE | cytosol | - | - | -
(reversible) | 5(S)-HpEPE + 2 H+ -> 5(S)-HEPE + H2O | cytosol | - | - | -
HMR_2545 | 5(S)-HEPE + H2O -> 5(S)-HpEPE + 2 H+ | cytosol | - | - | -
(arm) | 5(S)-HEPE + NADP+ -> pmet_HMR_2546 | cytosol | - | DHRS4 or CBR1 or CBR3 | -
(No1) | pmet_HMR_2546 + 1.1292e-06 prot_Q9BTZ2 -> 5-oxo-EPE + H+ + NADPH | cytosol | - | DHRS4 | -
(reversible) (arm) | 5-oxo-EPE + H+ + NADPH -> pmet_HMR_2546_REV | cytosol | - | DHRS4 or CBR1 or CBR3 | -
(reversible) (No1) | 1.5518e-06 prot_Q9BTZ2 + pmet_HMR_2546_REV -> 5(S)-HEPE + NADP+ | cytosol | - | DHRS4 | -
(reversible) (No2) | 1.5518e-06 prot_P16152 + pmet_HMR_2546_REV -> 5(S)-HEPE + NADP+ | cytosol | - | CBR1 | -
(reversible) (No3) | 1.5518e-06 prot_O75828 + pmet_HMR_2546_REV -> 5(S)-HEPE + NADP+ | cytosol | - | CBR3 | -
(No2) | pmet_HMR_2546 + 1.1292e-06 prot_P16152 -> 5-oxo-EPE + H+ + NADPH | cytosol | - | CBR1 | -
(No3) | pmet_HMR_2546 + 1.1292e-06 prot_O75828 -> 5-oxo-EPE + H+ + NADPH | cytosol | - | CBR3 | -
(No1) | H2O + leukotriene A5 + 0.00013355 prot_P09960 -> leukotriene B5 | cytosol | - | LTA4H | -
(arm) | H+ + leukotriene B5 + NADPH + O2 -> pmet_HMR_2553 | cytosol | - | CYP4F11 or CYP4F22 or CYP4F2 or CYP4F8 or CYP4F3 | -
(No1) | 0.0006065 prot_Q9HBI6 + pmet_HMR_2553 -> 20-hydroxy-LTB5 + H2O + NADP+ | cytosol | - | CYP4F11 | -
(No2) | pmet_HMR_2553 + 0.00010808 prot_Q6NT55 -> 20-hydroxy-LTB5 + H2O + NADP+ | cytosol | - | CYP4F22 | -
(No3) | pmet_HMR_2553 + 0.0006065 prot_P78329 -> 20-hydroxy-LTB5 + H2O + NADP+ | cytosol | - | CYP4F2 | -
(No4) | 0.00010808 prot_P98187 + pmet_HMR_2553 -> 20-hydroxy-LTB5 + H2O + NADP+ | cytosol | - | CYP4F8 | -
(No5) | pmet_HMR_2553 + 1.177e-05 prot_Q08477 -> 20-hydroxy-LTB5 + H2O + NADP+ | cytosol | - | CYP4F3 | -
(reversible) (No1) | leukotriene B5 + 0.00013355 prot_P09960 -> H2O + leukotriene A5 | cytosol | - | LTA4H | -
(No1) | GSH + leukotriene A5 + 1.0684e-05 prot_Q16873 -> leukotriene C5 | cytosol | - | LTC4S | -
(arm) | H2O + leukotriene C5 -> pmet_HMR_2556 | cytosol | - | GGT5 or GGT1 or GGTLC2 or GGT7 or ENSG00000133475 or GGT6 or GGTLC3 | -
(No1) | 2.4155e-07 prot_P36269 + pmet_HMR_2556 -> glutamate + leukotriene D5 | cytosol | - | GGT5 | -
(reversible) (arm) | glutamate + leukotriene D5 -> pmet_HMR_2556_REV | cytosol | - | GGT5 or GGT1 or GGTLC2 or GGT7 or ENSG00000133475 or GGT6 or GGTLC3 | -
(reversible) (No1) | 2.4155e-07 prot_P36269 + pmet_HMR_2556_REV -> H2O + leukotriene C5 | cytosol | - | GGT5 | -
(reversible) (No1) | leukotriene C5 + 1.0684e-05 prot_Q16873 -> GSH + leukotriene A5 | cytosol | - | LTC4S | -
(reversible) (No2) | 2.4155e-07 prot_P19440 + pmet_HMR_2556_REV -> H2O + leukotriene C5 | cytosol | - | GGT1 | -
(reversible) (No3) | 2.4155e-07 prot_Q14390 + pmet_HMR_2556_REV -> H2O + leukotriene C5 | cytosol | - | GGTLC2 | -
(reversible) (No4) | 2.4155e-07 prot_Q9UJ14 + pmet_HMR_2556_REV -> H2O + leukotriene C5 | cytosol | - | GGT7 | -
(reversible) (No5) | 2.4155e-07 prot_P36268 + pmet_HMR_2556_REV -> H2O + leukotriene C5 | cytosol | - | ENSG00000133475 | -
(reversible) (No6) | 2.4155e-07 prot_Q6P531 + pmet_HMR_2556_REV -> H2O + leukotriene C5 | cytosol | - | GGT6 | -
(reversible) (No7) | 2.4155e-07 prot_B5MD39 + pmet_HMR_2556_REV -> H2O + leukotriene C5 | cytosol | - | GGTLC3 | -
(No2) | 2.4155e-07 prot_P19440 + pmet_HMR_2556 -> glutamate + leukotriene D5 | cytosol | - | GGT1 | -
(No3) | 2.4155e-07 prot_Q14390 + pmet_HMR_2556 -> glutamate + leukotriene D5 | cytosol | - | GGTLC2 | -
(No4) | 2.4155e-07 prot_Q9UJ14 + pmet_HMR_2556 -> glutamate + leukotriene D5 | cytosol | - | GGT7 | -
(No5) | 2.4155e-07 prot_P36268 + pmet_HMR_2556 -> glutamate + leukotriene D5 | cytosol | - | ENSG00000133475 | -
(No6) | 2.4155e-07 prot_Q6P531 + pmet_HMR_2556 -> glutamate + leukotriene D5 | cytosol | - | GGT6 | -
(No7) | 2.4155e-07 prot_B5MD39 + pmet_HMR_2556 -> glutamate + leukotriene D5 | cytosol | - | GGTLC3 | -
(arm) | H+ + leukotriene B5 + NADPH + O2 -> pmet_HMR_2555 | endoplasmic reticulum | - | CYP4F11 or CYP4F22 or CYP4F2 or CYP4F8 or CYP4F3 | -
(No1) | 0.0006065 prot_Q9HBI6 [cytosol] + pmet_HMR_2555 [endoplasmic reticulum] -> 20-hydroxy-LTB5 [endoplasmic reticulum] + H2O [endoplasmic reticulum] + NADP+ [endoplasmic reticulum] | several | - | CYP4F11 | -
(No2) | 0.00010808 prot_Q6NT55 [cytosol] + pmet_HMR_2555 [endoplasmic reticulum] -> 20-hydroxy-LTB5 [endoplasmic reticulum] + H2O [endoplasmic reticulum] + NADP+ [endoplasmic reticulum] | several | - | CYP4F22 | -
(No3) | 0.0006065 prot_P78329 [cytosol] + pmet_HMR_2555 [endoplasmic reticulum] -> 20-hydroxy-LTB5 [endoplasmic reticulum] + H2O [endoplasmic reticulum] + NADP+ [endoplasmic reticulum] | several | - | CYP4F2 | -
(No4) | 0.00010808 prot_P98187 [cytosol] + pmet_HMR_2555 [endoplasmic reticulum] -> 20-hydroxy-LTB5 [endoplasmic reticulum] + H2O [endoplasmic reticulum] + NADP+ [endoplasmic reticulum] | several | - | CYP4F8 | -
(No5) | 1.177e-05 prot_Q08477 [cytosol] + pmet_HMR_2555 [endoplasmic reticulum] -> 20-hydroxy-LTB5 [endoplasmic reticulum] + H2O [endoplasmic reticulum] + NADP+ [endoplasmic reticulum] | several | - | CYP4F3 | -
(arm) | EPA + O2 -> pmet_HMR_2557 | cytosol | - | PTGS2 or PTGS1 | -
(No1) | 0.041646 prot_P35354 + pmet_HMR_2557 -> 15(R)-HpEPE | cytosol | - | PTGS2 | -
HMR 2558 | 15(R)-HpEPE -> 15(S)-HpEPE | cytosol | - | - | -
(reversible) | 15(S)-HpEPE + 2 H+ -> 15(S)-HEPE + H2O | cytosol | - | - | -
HMR_2559 | 15(S)-HEPE + H2O -> 15(S)-HpEPE + 2 H+ | cytosol | - | - | -
(reversible) | 15(R)-HpEPE + 2 H+ -> 15(R)-HEPE + H2O | cytosol | - | - | -
HMR 2560 | 15(R)-HEPE + H2O -> 15(R)-HpEPE + 2 H+ | cytosol | - | - | -
(No1) | 15(R)-HEPE + O2 + 2.1204e-05 prot_P09917 -> 5(S),6(S)-epoxy-15(R)-HEPE + H2O | cytosol | - | ALOX5 | -
(arm) | 5(S),6(S)-epoxy-15(R)-HEPE + H2O -> pmet_HMR_2562 | cytosol | - | EPHX2 or EPHX1 | -
(No1) | 5.5556e-05 prot_P34913 + pmet_HMR_2562 -> 15-epi-lipoxin B5 | cytosol | - | EPHX2 | -
(No2) | 5.2411e-06 prot_P07099 + pmet_HMR_2562 -> 15-epi-lipoxin B5 | cytosol | - | EPHX1 | -
(arm) | 5(S),6(S)-epoxy-15(R)-HEPE + H2O -> pmet_HMR_2563 | cytosol | - | EPHX2 or EPHX1 | -
(No1) | 5.5556e-05 prot_P34913 + pmet_HMR_2563 -> 15-epi-lipoxin A5 | cytosol | - | EPHX2 | -
(No2) | 5.2411e-06 prot_P07099 + pmet_HMR_2563 -> 15-epi-lipoxin A5 | cytosol | - | EPHX1 | -
(No2) | 0.041646 prot_P23219 + pmet_HMR_2557 -> 15(R)-HpEPE | cytosol | - | PTGS1 | -
(No1) | EPA [nucleus] + O2 [nucleus] + 2.1204e-05 prot_P09917 [cytosol] -> 5(S)-HpEPE [nucleus] | several | - | ALOX5 | -
(arm) | EPA + O2 -> pmet_HMR_2566 | nucleus | - | PTGS2 or PTGS1 | -
(No1) | 0.041646 prot_P35354 [cytosol] + pmet_HMR_2566 [nucleus] -> 15(R)-HpEPE [nucleus] | several | - | PTGS2 | -
(reversible) | 15(R)-HpEPE + 2 H+ -> 15(R)-HEPE + H2O | nucleus | - | - | -
HMR_2567 | 15(R)-HEPE + H2O -> 15(R)-HpEPE + 2 H+ | nucleus | - | - | -
(No1) | 15(R)-HEPE [nucleus] + O2 [nucleus] + 2.1204e-05 prot_P09917 [cytosol] -> 5(S),6(S)-epoxy-15(R)-HEPE [nucleus] + H2O [nucleus] | several | - | ALOX5 | -
(No2) | 0.041646 prot_P23219 [cytosol] + pmet_HMR_2566 [nucleus] -> 15(R)-HpEPE [nucleus] | several | - | PTGS1 | -
(arm) | EPA + O2 -> pmet_HMR_2570 | endoplasmic reticulum | - | PTGS2 or PTGS1 | -
(No1) | 0.041646 prot_P35354 [cytosol] + pmet_HMR_2570 [endoplasmic reticulum] -> 15(R)-HpEPE [endoplasmic reticulum] | several | - | PTGS2 | -
(reversible) | 15(R)-HpEPE + 2 H+ -> 15(R)-HEPE + H2O | endoplasmic reticulum | - | - | -
HMR 2571 | 15(R)-HEPE + H2O -> 15(R)-HpEPE + 2 H+ | endoplasmic reticulum | - | - | -
(No1) | 15(R)-HEPE [endoplasmic reticulum] + O2 [endoplasmic reticulum] + 2.1204e-05 prot_P09917 [cytosol] -> 5(S),6(S)-epoxy-15(R)-HEPE [endoplasmic reticulum] + H2O [endoplasmic reticulum] | several | - | ALOX5 | -
(arm) | 5(S),6(S)-epoxy-15(R)-HEPE + H2O -> pmet_HMR_2573 | endoplasmic reticulum | - | EPHX2 or EPHX1 | -
(No1) | 5.5556e-05 prot_P34913 [cytosol] + pmet_HMR_2573 [endoplasmic reticulum] -> 15-epi-lipoxin A5 [endoplasmic reticulum] | several | - | EPHX2 | -
(No2) | 5.2411e-06 prot_P07099 [cytosol] + pmet_HMR_2573 [endoplasmic reticulum] -> 15-epi-lipoxin A5 [endoplasmic reticulum] | several | - | EPHX1 | -
(arm) | 5(S),6(S)-epoxy-15(R)-HEPE + H2O -> pmet_HMR_2574 | endoplasmic reticulum | - | EPHX2 or EPHX1 | -
(No1) | 5.5556e-05 prot_P34913 [cytosol] + pmet_HMR_2574 [endoplasmic reticulum] -> 15-epi-lipoxin B5 [endoplasmic reticulum] | several | - | EPHX2 | -
(No2) | 5.2411e-06 prot_P07099 [cytosol] + pmet_HMR_2574 [endoplasmic reticulum] -> 15-epi-lipoxin B5 [endoplasmic reticulum] | several | - | EPHX1 | -
(No2) | 0.041646 prot_P23219 [cytosol] + pmet_HMR_2570 [endoplasmic reticulum] -> 15(R)-HpEPE [endoplasmic reticulum] | several | - | PTGS1 | -
(arm) | EPA + O2 -> pmet_HMR_2576 | peroxisome | - | PTGS2 or PTGS1 | -
(No1) | 0.041646 prot_P35354 [cytosol] + pmet_HMR_2576 [peroxisome] -> 15(R)-HpEPE [peroxisome] | several | - | PTGS2 | -
(reversible) | 15(R)-HpEPE + 2 H+ -> 15(R)-HEPE + H2O | peroxisome | - | - | -
HMR_2577 | 15(R)-HEPE + H2O -> 15(R)-HpEPE + 2 H+ | peroxisome | - | - | -
(No1) | 15(R)-HEPE [peroxisome] + O2 [peroxisome] + 2.1204e-05 prot_P09917 [cytosol] -> 5(S),6(S)-epoxy-15(R)-HEPE [peroxisome] + H2O [peroxisome] | several | - | ALOX5 | -
(arm) | 5(S),6(S)-epoxy-15(R)-HEPE + H2O -> pmet_HMR_2579 | peroxisome | - | EPHX2 or EPHX1 | -
(No1) | 5.5556e-05 prot_P34913 [cytosol] + pmet_HMR_2579 [peroxisome] -> 15-epi-lipoxin A5 [peroxisome] | several | - | EPHX2 | -
(No2) | 5.2411e-06 prot_P07099 [cytosol] + pmet_HMR_2579 [peroxisome] -> 15-epi-lipoxin A5 [peroxisome] | several | - | EPHX1 | -
(arm) | 5(S),6(S)-epoxy-15(R)-HEPE + H2O -> pmet_HMR_2580 | peroxisome | - | EPHX2 or EPHX1 | -
(No1) | 5.5556e-05 prot_P34913 [cytosol] + pmet_HMR_2580 [peroxisome] -> 15-epi-lipoxin B5 [peroxisome] | several | - | EPHX2 | -
(No2) | 5.2411e-06 prot_P07099 [cytosol] + pmet_HMR_2580 [peroxisome] -> 15-epi-lipoxin B5 [peroxisome] | several | - | EPHX1 | -
(No2) | 0.041646 prot_P23219 [cytosol] + pmet_HMR_2576 [peroxisome] -> 15(R)-HpEPE [peroxisome] | several | - | PTGS1 | -
(arm) | EPA + H+ + NADPH + 2 O2 -> pmet_HMR_2581 | cytosol | - | PTGS2 or PTGS1 or TBCB | -
(No1) | 0.041646 prot_P35354 + pmet_HMR_2581 -> H2O + NADP+ + PGH3 | cytosol | - | PTGS2 | -
(arm) | PGH3 -> pmet_HMR_2583 | cytosol | - | PTGES3 or PTGES2 or PTGES | -
(No1) | pmet_HMR_2583 + 3.7037e-06 prot_Q15185 -> prostaglandin E3 | cytosol | - | PTGES3 | -
(reversible) (arm) | prostaglandin E3 -> pmet_HMR_2583_REV | cytosol | - | PTGES3 or PTGES2 or PTGES | -
(reversible) (No1) | 3.7037e-06 prot_Q15185 + pmet_HMR_2583_REV -> PGH3 | cytosol | - | PTGES3 | -
(reversible) (No2) | 3.7037e-06 prot_Q9H7Z7 + pmet_HMR_2583_REV -> PGH3 | cytosol | - | PTGES2 | -
(reversible) (No3) | 3.7037e-06 prot_O14684 + pmet_HMR_2583_REV -> PGH3 | cytosol | - | PTGES | -
(No2) | pmet_HMR_2583 + 3.7037e-06 prot_Q9H7Z7 -> prostaglandin E3 | cytosol | - | PTGES2 | -
(No3) | pmet_HMR_2583 + 3.7037e-06 prot_O14684 -> prostaglandin E3 | cytosol | - | PTGES | -
(No2) | 0.041646 prot_P23219 + pmet_HMR_2581 -> H2O + NADP+ + PGH3 | cytosol | - | PTGS1 | -
(No3) | pmet_HMR_2581 + 0.041646 prot_Q99426 -> H2O + NADP+ + PGH3 | cytosol | - | TBCB | -
(arm) | EPA + H+ + NADPH + 2 O2 -> pmet_HMR_2582 | nucleus | - | PTGS2 or PTGS1 or TBCB | -
(No1) | 0.041646 prot_P35354 [cytosol] + pmet_HMR_2582 [nucleus] -> H2O [nucleus] + NADP+ [nucleus] + PGH3 [nucleus] | several | - | PTGS2 | -
(arm) | PGH3 -> pmet_HMR_2584 | nucleus | - | PTGES3 or PTGES2 or PTGES | -
(No1) | 3.7037e-06 prot_Q15185 [cytosol] + pmet_HMR_2584 [nucleus] -> prostaglandin E3 [nucleus] | several | - | PTGES3 | -
(reversible) (arm) | prostaglandin E3 -> pmet_HMR_2584_REV | nucleus | - | PTGES3 or PTGES2 or PTGES | -
(reversible) (No1) | 3.7037e-06 prot_Q15185 [cytosol] + pmet_HMR_2584_REV [nucleus] -> PGH3 [nucleus] | several | - | PTGES3 | -
(reversible) (No2) | 3.7037e-06 prot_Q9H7Z7 [cytosol] + pmet_HMR_2584_REV [nucleus] -> PGH3 [nucleus] | several | - | PTGES2 | -
(reversible) (No3) | 3.7037e-06 prot_O14684 [cytosol] + pmet_HMR_2584_REV [nucleus] -> PGH3 [nucleus] | several | - | PTGES | -
(No2) | 3.7037e-06 prot_Q9H7Z7 [cytosol] + pmet_HMR_2584 [nucleus] -> prostaglandin E3 [nucleus] | several | - | PTGES2 | -
(No3) | 3.7037e-06 prot_O14684 [cytosol] + pmet_HMR_2584 [nucleus] -> prostaglandin E3 [nucleus] | several | - | PTGES | -
(No2) | 0.041646 prot_P23219 [cytosol] + pmet_HMR_2582 [nucleus] -> H2O [nucleus] + NADP+ [nucleus] + PGH3 [nucleus] | several | - | PTGS1 | -
(No3) | 0.041646 prot_Q99426 [cytosol] + pmet_HMR_2582 [nucleus] -> H2O [nucleus] + NADP+ [nucleus] + PGH3 [nucleus] | several | - | TBCB | -
(No1) | (18R)-HEPE + O2 + 2.1204e-05 prot_P09917 -> 5,6-epoxy,(18R)-HEPE + H2O | cytosol | - | ALOX5 | -
(reversible) | 5,6-epoxy,(18R)-HEPE + H2O -> 5,12,18R-TriHEPE | cytosol | - | - | -
HMR_2587 | 5,12,18R-TriHEPE -> 5,6-epoxy,(18R)-HEPE + H2O | cytosol | - | - | -
(reversible) (No1) | 5,6-epoxy,(18R)-HEPE + H2O + 4.32e-06 prot_P09917 -> (18R)-hydroxy-(5Z,8Z,11Z,14Z,16E)-eicosapentaenoic acid + O2 | cytosol | - | ALOX5 | -
(No1) | (18R)-hydroxy-(5Z,8Z,11Z,14Z,16E)-eicosapentaenoic acid + O2 + 2.1204e-05 prot_P09917 -> 5,6-epoxy,(18R)-HEPE + H2O | cytosol | - | ALOX5 | -
(arm) | 5(S)-HEPE + NADP+ -> pmet_HMR_2548 | peroxisome | - | DHRS4 or CBR1 or CBR3 | -
(No1) | 1.1292e-06 prot_Q9BTZ2 [cytosol] + pmet_HMR_2548 [peroxisome] -> 5-oxo-EPE [peroxisome] + H+ [peroxisome] + NADPH [peroxisome] | several | - | DHRS4 | -
(reversible) (arm) | 5-oxo-EPE + H+ + NADPH -> pmet_HMR_2548_REV | peroxisome | - | DHRS4 or CBR1 or CBR3 | -
(reversible) (No1) | 1.5518e-06 prot_Q9BTZ2 [cytosol] + pmet_HMR_2548_REV [peroxisome] -> 5(S)-HEPE [peroxisome] + NADP+ [peroxisome] | several | - | DHRS4 | -
(reversible) (No2) | 1.5518e-06 prot_P16152 [cytosol] + pmet_HMR_2548_REV [peroxisome] -> 5(S)-HEPE [peroxisome] + NADP+ [peroxisome] | several | - | CBR1 | -
(reversible) (No3) | 1.5518e-06 prot_O75828 [cytosol] + pmet_HMR_2548_REV [peroxisome] -> 5(S)-HEPE [peroxisome] + NADP+ [peroxisome] | several | - | CBR3 | -
(No2) | 1.1292e-06 prot_P16152 [cytosol] + pmet_HMR_2548 [peroxisome] -> 5-oxo-EPE [peroxisome] + H+ [peroxisome] + NADPH [peroxisome] | several | - | CBR1 | -
(No3) | 1.1292e-06 prot_O75828 [cytosol] + pmet_HMR_2548 [peroxisome] -> 5-oxo-EPE [peroxisome] + H+ [peroxisome] + NADPH [peroxisome] | several | - | CBR3 | -